L-cysteine biosynthesis in Acromyrmex charruanus

Class: Amino-acid biosynthesis. Proteins placed by automatic annotation (unreviewed entries).

Sub-pathway: L-cysteine from L-homocysteine and L-serine
Step 1 of 2: cystathionine beta-synthase (EC 4.2.1.22). Genes: Cbs (G6Z76_0014009, A0A836FNW3)
  L-homocysteine + L-serine = L,L-cystathionine + H2O [RHEA:10112]

Not placed at a step:
Other members. Genes: Cth_1 (G6Z76_0013391, A0A836G016), Cth_2 (G6Z76_0013392, A0A836GQQ1), Cth_0 (G6Z76_0013390, A0A836KEU3)
